1,4-dihydroxy-2-naphthoate biosynthesis in Chryseobacterium oncorhynchi

Class: Quinol/quinone metabolism. Proteins placed by automatic annotation (unreviewed entries).

Sub-pathway: 1,4-dihydroxy-2-naphthoate from chorismate
Step 2 of 7: 2-succinyl-5-enolpyruvyl-6-hydroxy-3-cyclohexene-1-carboxylic-acid synthase (EC 2.2.1.9). Genes: menD (C1638_017870, A0A316WLF1)
  isochorismate + 2-oxoglutarate + H(+) = 5-enolpyruvoyl-6-hydroxy-2-succinyl-cyclohex-3-ene-1-carboxylate + CO2 [RHEA:25593]
Step 6 of 7: 1,4-dihydroxy-2-naphthoyl-CoA synthase (EC 4.1.3.36). Genes: menB (C1638_001215, A0A316X064)
  2-succinylbenzoyl-CoA + H(+) = 1,4-dihydroxy-2-naphthoyl-CoA + H2O [RHEA:26562]
